Organism: Miscanthus sinensis
Source: MapMan bin assignment (PLAZA 5.0)

Component eIF3a (4):
Misin05G038000 Misin05G105000 Misin06G032200 Misin06G062100

Component eIF3j (2):
Misin08G016000, MisinT168700

Component eIF3k (2):
Misin01G459800, Misin02G452100

Component eIF3l (2):
Misin05G012500 Misin06G001400

Component eIF3m (4):
Misin05G062900, Misin05G284500, Misin06G037200, MisinT294900

Component eIF3b (2):
Misin02G266700, MisinT427900

Component eIF3c (4):
Misin07G296600, Misin03G187000, Misin04G228800, Misin13G120600

Component eIF3d (4):
Misin05G224000, Misin06G223700, Misin16G231400, Misin17G243400

Component eIF3e (3):
Misin03G082500, Misin03G082200, Misin04G080000

Component eIF3f (2):
Misin16G213900, Misin17G215600

Component eIF3g (9):
Misin07G189700, Misin07G519500, Misin08G217900, Misin08G324500, Misin11G196900, Misin12G127000, Misin12G127100, Misin12G187000, Misin13G018700

Component eIF3h (2):
Misin11G040900, Misin12G049000

Component eIF3i (4):
Misin04G002200, Misin05G024500, Misin03G009100, Misin06G018900

MapMan bin: Protein biosynthesis > translation initiation > Pre-Initiation Complex (PIC) module > eIF3 mRNA-to-PIC binding complex
Identifier: 17.4.1.3
Parent bin: Protein biosynthesis > translation initiation > Pre-Initiation Complex (PIC) module
Child terms with annotated genes: Protein biosynthesis > translation initiation > Pre-Initiation Complex (PIC) module > eIF3 mRNA-to-PIC binding complex > component eIF3a (4); Protein biosynthesis > translation initiation > Pre-Initiation Complex (PIC) module > eIF3 mRNA-to-PIC binding complex > component eIF3j (2); Protein biosynthesis > translation initiation > Pre-Initiation Complex (PIC) module > eIF3 mRNA-to-PIC binding complex > component eIF3k (2); Protein biosynthesis > translation initiation > Pre-Initiation Complex (PIC) module > eIF3 mRNA-to-PIC binding complex > component eIF3l (2); Protein biosynthesis > translation initiation > Pre-Initiation Complex (PIC) module > eIF3 mRNA-to-PIC binding complex > component eIF3m (4); Protein biosynthesis > translation initiation > Pre-Initiation Complex (PIC) module > eIF3 mRNA-to-PIC binding complex > component eIF3b (2); Protein biosynthesis > translation initiation > Pre-Initiation Complex (PIC) module > eIF3 mRNA-to-PIC binding complex > component eIF3c (4); Protein biosynthesis > translation initiation > Pre-Initiation Complex (PIC) module > eIF3 mRNA-to-PIC binding complex > component eIF3d (4); Protein biosynthesis > translation initiation > Pre-Initiation Complex (PIC) module > eIF3 mRNA-to-PIC binding complex > component eIF3e (3); Protein biosynthesis > translation initiation > Pre-Initiation Complex (PIC) module > eIF3 mRNA-to-PIC binding complex > component eIF3f (2); Protein biosynthesis > translation initiation > Pre-Initiation Complex (PIC) module > eIF3 mRNA-to-PIC binding complex > component eIF3g (9); Protein biosynthesis > translation initiation > Pre-Initiation Complex (PIC) module > eIF3 mRNA-to-PIC binding complex > component eIF3h (2); Protein biosynthesis > translation initiation > Pre-Initiation Complex (PIC) module > eIF3 mRNA-to-PIC binding complex > component eIF3i (4)
